Propanoate degradation in Streptomyces genisteinicus

Class: Organic acid metabolism. Proteins placed by automatic annotation (unreviewed entries).

Member: aconitate hydratase (EC 4.2.1.3). Genes: acnA (IAG43_25860, A0A7H0HZP2)
  citrate = D-threo-isocitrate [RHEA:10336]
Member: 3-isopropylmalate dehydratase (EC 4.2.1.33). Genes: leuC (IAG43_22965, A0A7H0HY88)
  (2R,3S)-3-isopropylmalate = (2S)-2-isopropylmalate [RHEA:32287]
